# Tryptophan metabolism - Sagittula stellata
KEGG pathway sstl00380
Organism: Sagittula stellata (Prokaryotes > Bacteria > Alphaproteobacteria > Sagittula)
Genes are placed on KEGG's reference pathway by orthology. The organism may not use every step.
Only part of this genome's gene assignments is listed here.
Class: Metabolism > Amino acid metabolism

[Reactions]
3-Hydroxy-L-kynurenine => 3-Hydroxyanthranilate. 3-Hydroxy-L-kynurenine + H2O <=> 3-Hydroxyanthranilate + L-Alanine (R02668, EC 3.7.1.3). Catalysed by kynureninase: kynU (ABFK29_23605).
3-Hydroxyanthranilate => Cinnavalininate. 2 3-Hydroxyanthranilate + 4 Oxygen <=> Cinnavalininate + 2 Superoxide + 2 Hydrogen peroxide + 2 H+ (R02670, EC 1.11.1.21). Catalysed by catalase-peroxidase: katG (ABFK29_06730).
Indole-3-acetaldehyde => Indole-3-acetate. Indole-3-acetaldehyde + NAD+ + H2O <=> Indole-3-acetate + NADH + H+ (R02678, EC 1.2.1.3). Catalysed by aldehyde dehydrogenase (NAD+): ABFK29_11775, ABFK29_20690.
(Indol-3-yl)acetamide => Indole-3-acetate. (Indol-3-yl)acetamide + H2O <=> Indole-3-acetate + Ammonia (R03096, EC 3.5.1.4). Catalysed by amidase: ABFK29_05890, ABFK29_23725.
L-Formylkynurenine => Formylanthranilate. L-Formylkynurenine + H2O <=> Formylanthranilate + L-Alanine (R03936, EC 3.7.1.3). Catalysed by kynureninase: kynU.
L-Kynurenine => Anthranilate. L-Kynurenine + H2O <=> Anthranilate + L-Alanine (R00987, EC 3.7.1.3). Catalysed by kynureninase: kynU.
2-Oxoadipate => Glutaryl-CoA. 2-Oxoadipate + CoA + NAD+ <=> Glutaryl-CoA + CO2 + NADH + H+ (R01933, EC 1.2.1.-). Catalysed by dihydrolipoyl dehydrogenase: lpdA (ABFK29_02000), lpdA (ABFK29_13165); 2-oxoglutarate dehydrogenase E2 component (dihydrolipoamide succinyltransferase): odhB (ABFK29_17340).
Glutaryl-CoA => Crotonoyl-CoA. Glutaryl-CoA + Electron-transferring flavoprotein <=> Crotonoyl-CoA + Reduced electron-transferring flavoprotein + CO2 (R02488, EC 1.3.8.6). Catalysed by glutaryl-CoA dehydrogenase: ABFK29_23645.
5-Hydroxyindoleacetaldehyde => 5-Hydroxyindoleacetate. 5-Hydroxyindoleacetaldehyde + NAD+ + H2O <=> 5-Hydroxyindoleacetate + H+ + NADH (R04903, EC 1.2.1.3). Catalysed by aldehyde dehydrogenase (NAD+): ABFK29_11775, ABFK29_20690.
